Organism: Achromobacter spanius. Proteins placed by automatic annotation (unreviewed entries).

Sub-pathway: S-adenosyl-L-methionine from L-methionine
Step 1 of 1: methionine adenosyltransferase (EC 2.5.1.6). Genes: metK (CLM73_27725, A0A2S0IEX1)
  L-methionine + ATP + H2O = S-adenosyl-L-methionine + phosphate + diphosphate [RHEA:21080]

Pathway: S-adenosyl-L-methionine biosynthesis (amino-acid biosynthesis) in Achromobacter spanius.
